Pathway: Glutathione metabolism - Modestobacter sp. L9-4
KEGG pathway mom00480
Organism: Modestobacter sp. L9-4 (Prokaryotes > Bacteria > Actinomycetota > Modestobacter)
Projected from a reference pathway through KEGG orthologs, so not all of it need apply to this organism.
Only part of this genome's gene assignments is listed here.
Class: Metabolism > Metabolism of other amino acids

[Reactions]
* Cys-Gly => Glycine + L-Cysteine. Cys-Gly + H2O <=> L-Cysteine + Glycine (R00899, EC 3.4.11.2). Catalysed by aminopeptidase N: pepN (KUM42_16850).
* R-S-Cysteinylglycine => S-Substituted L-cysteine + Glycine. R-S-Cysteinylglycine + H2O <=> S-Substituted L-cysteine + Glycine (R04951, EC 3.4.11.2). Catalysed by aminopeptidase N: pepN.
* NADP+ => NADPH. Isocitrate + NADP+ <=> 2-Oxoglutarate + CO2 + NADPH + H+ (R00267, EC 1.1.1.42). Catalysed by isocitrate dehydrogenase: KUM42_06860.
* NADP+ => NADPH. 6-Phospho-D-gluconate + NADP+ <=> D-Ribulose 5-phosphate + CO2 + NADPH + H+ (R01528, EC 1.1.1.44). Catalysed by 6-phosphogluconate dehydrogenase: gnd (KUM42_10455), gndA (KUM42_16345).
* NADP+ => NADPH. beta-D-Glucose 6-phosphate + NADP+ <=> D-Glucono-1,5-lactone 6-phosphate + NADPH + H+ (R02736, EC 1.1.1.363, 1.1.1.49). Catalysed by glucose-6-phosphate 1-dehydrogenase: KUM42_13525.
